UMP biosynthesis via salvage pathway in Mycobacterium bourgelatii

Class: Pyrimidine metabolism. Proteins placed by automatic annotation (unreviewed entries).

Sub-pathway: UMP from uracil
Step 1 of 1: uracil phosphoribosyltransferase (EC 2.4.2.9). Genes: upp (MBOU_09120, A0A7I9YJN0)
  UMP + diphosphate = 5-phospho-alpha-D-ribose 1-diphosphate + uracil [RHEA:13017]
